Thiamine diphosphate biosynthesis in Flavobacterium columnare

Class: Cofactor biosynthesis. Proteins placed by automatic annotation (unreviewed entries).

Sub-pathway: thiamine phosphate from 4-amino-2-methyl-5-diphosphomethylpyrimidine and 4-methyl-5-(2-phosphoethyl)-thiazole
Step 1 of 1: thiamine phosphate synthase (EC 2.5.1.3). Genes: thiE (EH230_08960, A0A437UBJ5)
  2-[(2R,5Z)-2-carboxy-4-methylthiazol-5(2H)-ylidene]ethyl phosphate + 4-amino-2-methyl-5-(diphosphooxymethyl)pyrimidine + 2 H(+) = thiamine phosphate + CO2 + diphosphate [RHEA:47844]
  4-methyl-5-(2-phosphooxyethyl)-thiazole + 4-amino-2-methyl-5-(diphosphooxymethyl)pyrimidine + H(+) = thiamine phosphate + diphosphate [RHEA:22328]
  2-(2-carboxy-4-methylthiazol-5-yl)ethyl phosphate + 4-amino-2-methyl-5-(diphosphooxymethyl)pyrimidine + 2 H(+) = thiamine phosphate + CO2 + diphosphate [RHEA:47848]

Sub-pathway: thiamine diphosphate from thiamine phosphate
Step 1 of 1: thiamine-phosphate kinase (EC 2.7.4.16). Genes: thiL (EH230_09455, A0A437UBU2)
  thiamine phosphate + ATP = thiamine diphosphate + ADP [RHEA:15913]

Not placed at a step:
Member: phosphomethylpyrimidine synthase (EC 4.1.99.17). Genes: thiC (EH230_08945, A0A437UBM8)
  5-amino-1-(5-phospho-beta-D-ribosyl)imidazole + S-adenosyl-L-methionine = 4-amino-2-methyl-5-(phosphooxymethyl)pyrimidine + CO + 5'-deoxyadenosine + formate + L-methionine + 3 H(+) [RHEA:24840]
Member: thiazole synthase (EC 2.8.1.10). Genes: thiG (EH230_08965, A0A2N9P6W8)
  [ThiS sulfur-carrier protein]-C-terminal-Gly-aminoethanethioate + 2-iminoacetate + 1-deoxy-D-xylulose 5-phosphate = [ThiS sulfur-carrier protein]-C-terminal Gly-Gly + 2-[(2R,5Z)-2-carboxy-4-methylthiazol-5(2H)-ylidene]ethyl phosphate + 2 H2O + H(+) [RHEA:26297]
